GDP-alpha-D-mannose biosynthesis in Rhizoctonia solani 123E

Class: Nucleotide-sugar biosynthesis. Proteins placed by automatic annotation (unreviewed entries).

Sub-pathway: alpha-D-mannose 1-phosphate from D-fructose 6-phosphate
Step 1 of 2: mannose-6-phosphate isomerase (EC 5.3.1.8). Genes: V565_100410 (A0A074RXS3)
  D-mannose 6-phosphate = D-fructose 6-phosphate [RHEA:12356]
Step 2 of 2: phosphomannomutase (EC 5.4.2.8). Genes: V565_012790 (A0A074SYB3)
  alpha-D-mannose 1-phosphate = D-mannose 6-phosphate [RHEA:11140]
